thiamine diphosphate biosynthesis IV (eukaryotes)

Organism: Cicer arietinum ICC4958
Source: Carietinum_icc4958Cyc enzyme list, placed on PMN pathways by enzyme name (computationally predicted pathway/genome database)

Identifier: PWY-6908
Synonyms: thiamin diphosphate biosynthesis IV (eukaryotes); vitamin B1 biosynthesis IV (eukaryotes); thiamine diphosphate biosynthesis (plants)
Pathway class: Thiamine Diphosphate Biosynthesis
Part of: superpathway of thiamine diphosphate biosynthesis III (eukaryotes)
Linked pathways: 4-amino-2-methyl-5-(diphosphooxymethyl)pyrimidine -> 4-amino-2-methyl-5-diphosphomethylpyrimidine biosynthesis II; 4-methyl-5-(2-phosphooxyethyl)thiazole -> thiazole biosynthesis III (eukaryotes)
Evidence in the reference record: computational

Summary (from the reference record of this pathway):
General Background Thiamine diphosphate, also known as vitamin B1, is known to play a fundamental role in energy metabolism. It is an essential cofactor for a variety of enzymes such as transketolase, pyruvate dehydrogenase, pyruvate decarboxylase, and α-ketoglutarate dehydrogenase [PMID 15326535]. Its discovery followed from the original early research on the anti-beriberi factor found in rice bran. Beriberi, a neurological disease, was particularly prevalent in Asia, where the refining of rice resulted in the removal of the thiamine-containing husk. Thiamine is synthesized de novo by microorganisms, plants and some lower eukaryotes (e.g. Plasmodium), but not by higher eukaryotes, which must obtain it through their diet. About This Pathway Thiamine biosynthesis is composed of the separate formation of the pyrimidine and thiazole moieties, which are subsequently coupled to form thiamine phosphate (see thiamine diphosphate biosynthesis II (Bacillus)). This pathway describes the last part of the thiamine biosynthesis pathway in Staphylococcus aureus - the coupling of the two moieties of thiamine, the thiazole and the pyrimidine, forming thiamine phosphate, and its phosphorylation to the biologically active form, thiamine diphosphate. While most bacteria achieve this phosphorylation in a single step, catalyzed by thiamine monophosphate kinase (thiL) (see thiamine diphosphate biosynthesis II (Bacillus)), eukaryotes lack that enzyme and instead utilize a pathway where thiamine phosphate is first dephosphorylated to thiamine, which is then diphosphorylated to thiamine diphosphate (see superpathway of thiamine diphosphate biosynthesis III (eukaryotes)) [PMID 19888457]. The first step in this pathway is catalyzed in Arabidopsis by the TH1 gene product, a multifunctional, chloroplast-localized protein capable of catalyzing several sequential steps in thiamine (vitamin B1) biosynthesis [PMID 17174261, 16666289]. The next step, Thiamine phosphate phosphatase, has been detected in partially purified Arabidopsis extracts, and was associated with a low molecular weight (~10 kD) protein [PMID 16666289]. However, the exact identity of this enzyme is still not known. The last step in the pathway is catalyzed in Arabidopsis by two similar cytosolic proteins, TPK1 and TPK2 [PMID 17611796]. The subcellular compartmentalization of thiamine biosynthesis is a subject of on-going investigation. While the Arabidopsis proteins TH1, ThiC, and TH1, which catalyze the early parts of the pathway, all localize to the chloroplasts [PMID 18048325, 18332905, 17174261, 11575719], the downstream TPK1 and TPK2 enzymes are both cytosolic in Arabidopsis [PMID 17611796], suggesting that intermediates in the vitamin B1 biosynthesis pathway may need to be transported out of organelles for TPP synthesis to be completed.

Steps:
1. 4-methyl-5-(2-phosphooxyethyl)thiazole + 4-amino-2-methyl-5-(diphosphooxymethyl)pyrimidine + H+ => thiamine phosphate + diphosphate (EC 2.5.1.3; THI-P-SYN-RXN)
   enzyme: thiamine phosphate synthase, encoded by Ca_23525, Ca_02797, Ca_16913
2. thiamine phosphate + H2O => thiamine + phosphate (EC 3.1.3.100; RXNQT-4191)
   no enzyme is linked to this step in the database
3. thiamine + ATP => H+ + thiamine diphosphate + AMP (EC 2.7.6.2; THIAMIN-PYROPHOSPHOKINASE-RXN)
   enzyme: thiamine pyrophosphokinase, encoded by Ca_00056, Ca_29652, Ca_05416

Genes (6): Ca_23525, Ca_02797, Ca_16913, Ca_00056, Ca_29652, Ca_05416
